EMBL GEMs Microterricola viridarii ERGS5 02: Transport
Organism: Microterricola viridarii ERGS5 02
77 reactions and 84 genes.
The model file names no subsystems; reactions are grouped by the subsystem or pathway that their identifiers have in BiGG, VMH, KEGG or MetaCyc, so a group may be only a fragment of its pathway.

1. 2  hydroxymethyl phenol transport inout via proton symport
   H+ [extracellular space] + 2 Hydroxymethyl phenol [extracellular space] ⇌ H+ [cytosol] + 2 Hydroxymethyl phenol [cytosol]

2. 2 Phosphoglycolate transport inout via proton symport
   H+ [extracellular space] + 2-Phosphoglycolate [extracellular space] ⇌ 2-Phosphoglycolate [cytosol] + H+ [cytosol]

3. 4-hydroxy-L-threonine transport
   4-Hydroxy-L-threonine [extracellular space] ⇌ 4-Hydroxy-L-threonine [periplasm]
   Genes: WP_067231950.1

4. 5 Methylthio D ribose transport inout via proton symport
   5-Methylthio-D-ribose [extracellular space] + H+ [extracellular space] ⇌ 5-Methylthio-D-ribose [cytosol] + H+ [cytosol]

5. L arabinitol transport via passive diffusion
   L Arabinitol [extracellular space] ⇌ L Arabinitol [cytosol]

6. L-arabinose transport via proton symport
   L-Arabinose [extracellular space] + H+ [extracellular space] ⇌ L-Arabinose [cytosol] + H+ [cytosol]
   Genes: WP_067232639.1

7. Arbutin transport via PEPPyr PTS
   Phosphoenolpyruvate [cytosol] + Arbutin [extracellular space] → Arbutin 6-phosphate [cytosol] + Pyruvate [cytosol]

8. L asparagine reversible transport via proton symport
   L-Asparagine [extracellular space] + H+ [extracellular space] ⇌ L-Asparagine [cytosol] + H+ [cytosol]
   Genes: WP_067231439.1

9. L aspartate reversible transport via proton symport
   L-Aspartate [extracellular space] + H+ [extracellular space] ⇌ L-Aspartate [cytosol] + H+ [cytosol]
   Genes: WP_067231439.1

10. Calcium efflux  via ABC system, EC 3.6.3, 3.6.3.8
   ATP [cytosol] + Calcium [cytosol] + H2O [cytosol] → ADP [cytosol] + H+ [cytosol] + Phosphate [cytosol] + Calcium [extracellular space]
   Genes: WP_067232379.1

11. Cadmium transport out via ABC system, EC 3.6.3.46
   ATP [cytosol] + Cadmium [cytosol] + H2O [cytosol] → ADP [cytosol] + H+ [cytosol] + Phosphate [cytosol] + Cadmium [extracellular space]
   Genes: WP_067231877.1

12. Oligo-cellulose (6) transport via ABC system
   ATP [cytosol] + H2O [cytosol] + Cellulose (n=6 repeating units) [extracellular space] → ADP [cytosol] + H+ [cytosol] + Phosphate [cytosol] + Cellulose (n=6 repeating units) [cytosol]

13. Choline transport via ABC system
   ATP [cytosol] + H2O [cytosol] + Choline [extracellular space] → ADP [cytosol] + Choline [cytosol] + H+ [cytosol] + Phosphate [cytosol]
   Genes: WP_067227396.1 and WP_067227397.1 and WP_067232310.1 and WP_082716833.1

14. Choline sulfate transport in via ABC system
   ATP [cytosol] + H2O [cytosol] + Choline sulfate [extracellular space] → ADP [cytosol] + H+ [cytosol] + Phosphate [cytosol] + Choline sulfate [cytosol]

15. Chloride transport via proton antiport (2:1) (periplasm)
   H+ [cytosol] + 2 Chloride [extracellular space] ⇌ 2 Chloride [cytosol] + H+ [extracellular space]

16. Cobalt (Co+2) transport via diffusion (extracellular to cytoplasm)
   Co2+ [cytosol] ⇌ Co2+ [extracellular space]
   Genes: WP_067231500.1

17. D-alanine transport via proton symport
   D-Alanine [extracellular space] + H+ [extracellular space] ⇌ D-Alanine [cytosol] + H+ [cytosol]
   Genes: WP_067226790.1

18. Dipeptide transport via ABC system  cgly
   ATP [cytosol] + H2O [cytosol] + Cys-Gly [extracellular space] → ADP [cytosol] + Cys-Gly [cytosol] + H+ [cytosol] + Phosphate [cytosol]
   Genes: WP_067225512.1 and WP_067225514.1 and WP_067228151.1 and WP_082716852.1

19. 1-deoxy-d-xyluose transport
   1-deoxy-D-xylulose [extracellular space] ⇌ 1-deoxy-D-xylulose [periplasm]
   Genes: WP_067231950.1

20. Ethanolamine transport inout via proton symport
   Ethanolamine [extracellular space] + H+ [extracellular space] → Ethanolamine [cytosol] + H+ [cytosol]
   Genes: WP_067226824.1

21. Iron (II) transport via ABC system
   ATP [cytosol] + H2O [cytosol] + Fe2+ [extracellular space] → ADP [cytosol] + Fe2+ [cytosol] + H+ [cytosol] + Phosphate [cytosol]
   Genes: WP_067227129.1 or WP_067228223.1

22. Ferric iron uptake, plasma membrane
   Fe3+ [extracellular space] → Fe3+ [cytosol]
   Genes: WP_067228136.1 and WP_082716885.1 and WP_082717165.1

23. Folate transport via proton simport
   H+ [extracellular space] + Folate [extracellular space] ⇌ H+ [cytosol] + Folate [cytosol]

24. D galactose transport in via proton symport
   D-Galactose [extracellular space] + H+ [extracellular space] → D-Galactose [cytosol] + H+ [cytosol]
   Genes: WP_082717133.1

25. D-glucose transport via ABC system, EC 3.6.3.17
   ATP [cytosol] + H2O [cytosol] + D-Glucose [extracellular space] → ADP [cytosol] + D-Glucose [cytosol] + H+ [cytosol] + Phosphate [cytosol]
   Genes: WP_067225782.1 and WP_067225829.1 and WP_067228832.1

26. D gluconate transport via proton symport
   H+ [extracellular space] + D Gluconate [extracellular space] → H+ [cytosol] + D Gluconate [cytosol]
   Genes: WP_067228361.1

27. D-gluconate transport via proton symport, reversible
   D-Gluconate [extracellular space] + H+ [extracellular space] ⇌ D-Gluconate [cytosol] + H+ [cytosol]
   Genes: WP_067228361.1

28. L-glutamate transport via ABC system, EC 3.6.3.21
   ATP [cytosol] + H2O [cytosol] + L-Glutamate [extracellular space] → ADP [cytosol] + L-Glutamate [cytosol] + H+ [cytosol] + Phosphate [cytosol]
   Genes: WP_067229782.1 and WP_082716980.1

29. Glucan transport via ATP transporter
   ATP [cytosol] + H2O [cytosol] + Beta-1,3/1,4-glucan (Barley, n=6, Glc beta1->3,4 Glc) [extracellular space] → ADP [cytosol] + H+ [cytosol] + Phosphate [cytosol] + Beta-1,3/1,4-glucan (Barley, n=6, Glc beta1->3,4 Glc) [cytosol]

30. Glucan transport via ATP transporter
   ATP [cytosol] + H2O [cytosol] + Beta-1,3/1,4-glucan (Barley, n=4, Glc beta1->3,4 Glc) [extracellular space] → ADP [cytosol] + H+ [cytosol] + Phosphate [cytosol] + Beta-1,3/1,4-glucan (Barley, n=4, Glc beta1->3,4 Glc) [cytosol]

31. Glycine betaine transport via ABC system
   ATP [cytosol] + H2O [cytosol] + Glycine betaine [extracellular space] → ADP [cytosol] + Glycine betaine [cytosol] + H+ [cytosol] + Phosphate [cytosol]
   Genes: (WP_067230483.1 and WP_067231565.1 and WP_082717023.1) or (WP_067227396.1 and WP_067227397.1 and WP_067232310.1 and WP_082716833.1)

32. Glycine betaine transport via proton symport, reversible
   Glycine betaine [extracellular space] + H+ [extracellular space] ⇌ Glycine betaine [cytosol] + H+ [cytosol]
   Genes: WP_082716679.1

33. Glycerol transport via uniport (facilitated diffusion)
   Glycerol [extracellular space] → Glycerol [cytosol]
   Genes: WP_082716812.1

34. Hexadecanoate transport via proton symport
   H+ [periplasm] + Hexadecanoate (n-C16:0) [periplasm] → H+ [cytosol] + Hexadecanoate (n-C16:0) [cytosol]
   Genes: WP_067230505.1

35. Hydroquinone transport inout via proton symport
   H+ [extracellular space] + Hydroquinone [extracellular space] ⇌ H+ [cytosol] + Hydroquinone [cytosol]

36. Lactose transport via ABC system (import)
   ATP [cytosol] + H2O [cytosol] + Lactose [extracellular space] → ADP [cytosol] + H+ [cytosol] + Lactose [cytosol] + Phosphate [cytosol]
   Genes: WP_067230222.1 and WP_067232858.1 and WP_067232961.1

37. L LACt3
   L-Lactate [cytosol] + H+ [extracellular space] → H+ [cytosol] + L-Lactate [extracellular space]
   Genes: WP_067225803.1

38. Laminoribiose transport via ABC-transporter
   ATP [cytosol] + H2O [cytosol] + Laminaribiose [extracellular space] → ADP [cytosol] + H+ [cytosol] + Phosphate [cytosol] + Laminaribiose [cytosol]

39. L lysine transport out via proton antiport reversible
   L-Lysine [cytosol] + H+ [extracellular space] → H+ [cytosol] + L-Lysine [extracellular space]
   Genes: WP_067230848.1

40. L malate reversible transport via proton symport
   H+ [extracellular space] + L-Malate [extracellular space] ⇌ H+ [cytosol] + L-Malate [cytosol]
   Genes: WP_067231439.1

41. Na+/malate symporter
   L-Malate [extracellular space] + Sodium [extracellular space] → L-Malate [periplasm] + Sodium [periplasm]

42. Maltose transport via ABC system, EC 3.6.3.19
   ATP [cytosol] + H2O [cytosol] + Maltose [extracellular space] → ADP [cytosol] + H+ [cytosol] + Maltose [cytosol] + Phosphate [cytosol]
   Genes: (WP_067225740.1 and WP_067229222.1 and WP_067231419.1) or (WP_067225782.1 and WP_067225829.1 and WP_067228832.1)

43. MALTHPabc
   ATP [cytosol] + H2O [cytosol] + Maltoheptaose [extracellular space] → ADP [cytosol] + H+ [cytosol] + Maltoheptaose [cytosol] + Phosphate [cytosol]
   Genes: WP_067225782.1 and WP_067225829.1 and WP_067228832.1

44. L-methionine transport via ABC system
   ATP [cytosol] + H2O [cytosol] + L-Methionine [extracellular space] → ADP [cytosol] + H+ [cytosol] + L-Methionine [cytosol] + Phosphate [cytosol]
   Genes: WP_067228394.1 and WP_067228397.1 and WP_067228400.1

45. Magnesium transport in/out via permease (no H+)
   Magnesium [extracellular space] → Magnesium [cytosol]
   Genes: WP_067226564.1 or WP_067231500.1

46. Manganese transport in via proton symport
   H+ [extracellular space] + Mn2+ [extracellular space] → H+ [cytosol] + Mn2+ [cytosol]
   Genes: WP_082717087.1

47. Sodium proton antiporter (H:NA is 2)
   Sodium [cytosol] + 2 H+ [extracellular space] → 2 H+ [cytosol] + Sodium [extracellular space]
   Genes: WP_082716900.1

48. Nickel transport via ABC system, EC 3.6.3.24
   ATP [cytosol] + H2O [cytosol] + Nickel [extracellular space] → ADP [cytosol] + H+ [cytosol] + Nickel [cytosol] + Phosphate [cytosol]
   Genes: WP_082717160.1

49. Nitrate transport in via nitrite antiport
   Nitrite [cytosol] + Nitrate [extracellular space] → Nitrate [cytosol] + Nitrite [extracellular space]
   Genes: WP_067227246.1

50. O-antigen unit (O5) translocase
   H+ [periplasm] + Undecaprenyl diphosphate galactose-rhamnose-mannose-abequose-acetyl [cytosol] → H+ [cytosol] + Undecaprenyl diphosphate galactose-rhamnose-mannose-abequose-acetyl [periplasm]

51. O-antigen unit (O5) translocase
   Undecaprenyl diphosphate galactose-rhamnose-mannose-abequose-acetyl [periplasm] → Undecaprenyl diphosphate galactose-rhamnose-mannose-abequose-acetyl [extracellular space]

52. Phosphate transport via ABC system, EC 3.6.3.27
   ATP [cytosol] + H2O [cytosol] + Phosphate [extracellular space] → ADP [cytosol] + H+ [cytosol] + 2 Phosphate [cytosol]
   Genes: WP_067228877.1

53. L-proline transport via ABC system
   ATP [cytosol] + H2O [cytosol] + L-Proline [extracellular space] → ADP [cytosol] + H+ [cytosol] + Phosphate [cytosol] + L-Proline [cytosol]
   Genes: (WP_067230483.1 and WP_067231565.1 and WP_082717023.1) or (WP_067227396.1 and WP_067227397.1 and WP_067232310.1 and WP_082716833.1)

54. Putrescine transport via ABC system, EC 3.6.3.31
   ATP [cytosol] + H2O [cytosol] + Putrescine [extracellular space] → ADP [cytosol] + H+ [cytosol] + Phosphate [cytosol] + Putrescine [cytosol]
   Genes: (WP_067226913.1 and WP_067226914.1 and WP_067232150.1 and WP_082716774.1) or (WP_067229723.1 and WP_067231056.1 and WP_067231059.1 and WP_067231062.1)

55. Raffinose transport in via proton symport
   H+ [extracellular space] + Raffinose [extracellular space] → H+ [cytosol] + Raffinose [cytosol]

56. D-ribose transport via ABC system, EC 3.6.3.17
   ATP [cytosol] + H2O [cytosol] + D-Ribose [extracellular space] → ADP [cytosol] + H+ [cytosol] + Phosphate [cytosol] + D-Ribose [cytosol]
   Genes: WP_067225782.1 and WP_067225829.1 and WP_067228832.1

57. Nicotinamide riboside transport into periplasm
   N Ribosylnicotinamide C11H15N2O5 [extracellular space] → N Ribosylnicotinamide C11H15N2O5 [periplasm]

58. Nicotinamide riboside transport
   N Ribosylnicotinamide C11H15N2O5 [periplasm] → N Ribosylnicotinamide C11H15N2O5 [cytosol]
   Genes: WP_067229742.1

59. L-serine transport via ABC system (periplasm)
   ATP [cytosol] + H2O [cytosol] + L-Serine [periplasm] → ADP [cytosol] + H+ [cytosol] + Phosphate [cytosol] + L-Serine [cytosol]
   Genes: WP_067225702.1 and WP_067225706.1 and WP_067225707.1 and WP_067225709.1 and WP_067231859.1

60. SKMt2
   H+ [extracellular space] + Shikimate [extracellular space] ⇌ H+ [cytosol] + Shikimate [cytosol]
   Genes: WP_067225877.1

61. Sulfate transport in via proton symport
   H+ [extracellular space] + Sulfate [extracellular space] → H+ [cytosol] + Sulfate [cytosol]
   Genes: WP_067227136.1 or WP_067228495.1

62. Spermidine transport via ABC system, EC 3.6.3.31
   ATP [cytosol] + H2O [cytosol] + Spermidine [extracellular space] → ADP [cytosol] + H+ [cytosol] + Phosphate [cytosol] + Spermidine [cytosol]
   Genes: (WP_067226913.1 and WP_067226914.1 and WP_067232150.1 and WP_082716774.1) or (WP_067229723.1 and WP_067231056.1 and WP_067231059.1 and WP_067231062.1)

63. Sulfate transport via ABC system, EC 3.6.3.25
   ATP [cytosol] + H2O [cytosol] + Sulfate [extracellular space] → ADP [cytosol] + H+ [cytosol] + Phosphate [cytosol] + Sulfate [cytosol]
   Genes: WP_067226642.1

64. L threonine reversible transport via proton symport
   H+ [extracellular space] + L-Threonine [extracellular space] ⇌ H+ [cytosol] + L-Threonine [cytosol]
   Genes: WP_067228672.1

65. Trehalose  transport via ABC system
   ATP [cytosol] + H2O [cytosol] + Trehalose [extracellular space] → ADP [cytosol] + H+ [cytosol] + Phosphate [cytosol] + Trehalose [cytosol]
   Genes: WP_067225782.1 and WP_067225829.1 and WP_067228832.1

66. Thiosulfate transport via ABC system, EC 3.6.3.25
   ATP [cytosol] + H2O [cytosol] + Thiosulfate [extracellular space] → ADP [cytosol] + H+ [cytosol] + Phosphate [cytosol] + Thiosulfate [cytosol]
   Genes: WP_067226642.1

67. Uracil transport in via proton symport
   H+ [extracellular space] + Uracil [extracellular space] → H+ [cytosol] + Uracil [cytosol]
   Genes: WP_067226819.1

68. Xylotriose ABC transport
   ATP [cytosol] + H2O [cytosol] + Xylotriose [extracellular space] → ADP [cytosol] + H+ [cytosol] + Phosphate [cytosol] + Xylotriose [cytosol]

69. D-xylose transport via ABC system
   ATP [cytosol] + H2O [cytosol] + D-Xylose [extracellular space] → ADP [cytosol] + H+ [cytosol] + Phosphate [cytosol] + D-Xylose [cytosol]
   Genes: (WP_067225782.1 and WP_067225829.1 and WP_067228832.1) or (WP_067228512.1 and WP_082716959.1 and WP_082717187.1) or (WP_067229579.1 and WP_067229583.1 and WP_067229587.1)

70. Xylobiose ABC transport
   ATP [cytosol] + H2O [cytosol] + Xylobiose [extracellular space] → ADP [cytosol] + H+ [cytosol] + Phosphate [cytosol] + Xylobiose [cytosol]

71. Cadminum transport out via antiport
   Cadmium [cytosol] + H+ [extracellular space] + Potassium [extracellular space] → H+ [cytosol] + Potassium [cytosol] + Cadmium [extracellular space]
   Genes: WP_067226688.1

72. NAKtr
   Potassium [cytosol] + Sodium [extracellular space] → Sodium [cytosol] + Potassium [extracellular space]
   Genes: WP_067228670.1

73. Potassium transport via uniport (facilitated diffusion)
   Potassium [extracellular space] → Potassium [cytosol]
   Genes: WP_067226856.1

74. Zinc transport out via antiport
   Zinc [cytosol] + H+ [extracellular space] + Potassium [extracellular space] → H+ [cytosol] + Potassium [cytosol] + Zinc [extracellular space]
   Genes: WP_067226688.1

75. Citrate transport in via Zn complex
   Citrate [extracellular space] + H+ [extracellular space] + Zinc [extracellular space] → Citrate [cytosol] + H+ [cytosol] + Zinc [cytosol]

76. Copper transport via ABC system, EC 3.6.3.4
   ATP [cytosol] + H2O [cytosol] + Cu2+ [extracellular space] → ADP [cytosol] + Cu2+ [cytosol] + H+ [cytosol] + Phosphate [cytosol]
   Genes: WP_067228699.1

77. Copper export via ATPase, EC 3.6.3.4
   ATP [cytosol] + Cu2+ [cytosol] + H2O [cytosol] → ADP [cytosol] + H+ [cytosol] + Phosphate [cytosol] + Cu2+ [extracellular space]
   Genes: WP_067228699.1 or WP_067232589.1 or WP_082717054.1 or WP_082717063.1

Genes: WP_067231950.1, WP_067232639.1, WP_067231439.1, WP_067232379.1, WP_067231877.1, WP_067226688.1, WP_067227396.1, WP_067227397.1, WP_067232310.1, WP_082716833.1, WP_067231500.1, WP_067228699.1, WP_067232589.1, WP_082717054.1, WP_082717063.1, WP_067226790.1, WP_067225512.1, WP_067225514.1, WP_067228151.1, WP_082716852.1, WP_067226824.1, WP_067227129.1, WP_067228223.1, WP_067228136.1, WP_082716885.1, WP_082717165.1, WP_082717133.1, WP_067225782.1, WP_067225829.1, WP_067228832.1, WP_067228361.1, WP_067229782.1, WP_082716980.1, WP_067230483.1, WP_067231565.1, WP_082717023.1, WP_082716679.1, WP_082716812.1, WP_067230505.1, WP_067226856.1, WP_067230222.1, WP_067232858.1, WP_067232961.1, WP_067225803.1, WP_067230848.1, WP_067225740.1, WP_067229222.1, WP_067231419.1, WP_067228394.1, WP_067228397.1, WP_067228400.1, WP_067226564.1, WP_082717087.1, WP_067228670.1, WP_082716900.1, WP_082717160.1, WP_067227246.1, WP_067228877.1, WP_067226913.1, WP_067226914.1, WP_067232150.1, WP_082716774.1, WP_067229723.1, WP_067231056.1, WP_067231059.1, WP_067231062.1, WP_067229742.1, WP_067225702.1, WP_067225706.1, WP_067225707.1, WP_067225709.1, WP_067231859.1, WP_067225877.1, WP_067227136.1, WP_067228495.1, WP_067226642.1, WP_067228672.1, WP_067226819.1, WP_067228512.1, WP_082716959.1, WP_082717187.1, WP_067229579.1, WP_067229583.1, WP_067229587.1